MapMan bin: Protein homeostasis > ubiquitin-proteasome system > ubiquitin-fold protein conjugation > UFM conjugation > UFM-ligase E3 protein
Species: Aegilops tauschii
Database: MapMan bin assignment (PLAZA 5.0)
Identifier: 19.2.2.6.4
Parent bin: Protein homeostasis > ubiquitin-proteasome system > ubiquitin-fold protein conjugation > UFM conjugation

Genes assigned to this bin (1):
- AET1Gv20111300
